TNFRSF1B
Organism: Macaca mulatta

Receptors in cell-cell communication lists:
1. IL17RD: listed by ConnectomeDB2025; inferred from the human pair; PMID 25378394